EMBL GEMs Alicyclobacillus kakegawensis NBRC 103104: Cofactor and Prosthetic Group Biosynthesis
Organism: Alicyclobacillus kakegawensis NBRC 103104
112 reactions and 99 genes.
The model file names no subsystems; reactions are grouped by the subsystem or pathway that their identifiers have in BiGG, VMH, KEGG or MetaCyc, so a group may be only a fragment of its pathway.

- Chorismate + L-Glutamine => 4-amino-4-deoxychorismate + L-Glutamate in the cytosol. 4-amino-4-deoxychorismate synthase (EC 2.6.1.85), encoded by WP_083520745.1.
- 4-amino-4-deoxychorismate => 4-Aminobenzoate + H+ + Pyruvate in the cytosol. 4-aminobenzoate synthase (EC 4.1.3.38), encoded by WP_083520745.1 or WP_083520768.1.
- 4-Aminobenzoate + 6-hydroxymethyl-dihydropterin pyrophosphate => Dihydropteroate + Diphosphate in the cytosol. Dihydropteroate synthase (EC 2.5.1.15), encoded by WP_067933518.1.
- ATP + Dihydropteroate + L-Glutamate => ADP + 7,8-Dihydrofolate + H+ + Phosphate in the cytosol. Dihydrofolate synthase (EC 6.3.2.17), encoded by WP_067933021.1 or WP_067934607.1.
- 7,8-Dihydrofolate + H+ + NADPH <=> NADP+ + 5,6,7,8-Tetrahydrofolate in the cytosol. Dihydrofolate reductase (EC 1.5.1.3), encoded by WP_083521074.1.
- Glyceraldehyde 3-phosphate + H+ + Pyruvate => CO2 + 1-deoxy-D-xylulose 5-phosphate in the cytosol. 1-deoxy-D-xylulose 5-phosphate synthase (EC 2.2.1.7), encoded by WP_067932919.1.
- 1-deoxy-D-xylulose 5-phosphate + H+ + NADPH => 2-C-methyl-D-erythritol 4-phosphate + NADP+ in the cytosol. 1-deoxy-D-xylulose reductoisomerase (EC 1.1.1.267), encoded by WP_067931358.1.
- 2-C-methyl-D-erythritol 4-phosphate + CTP + H+ => 4-(cytidine 5'-diphospho)-2-C-methyl-D-erythritol + Diphosphate in the cytosol. 2-C-methyl-D-erythritol 4-phosphate cytidylyltransferase (EC 2.7.7.60), encoded by WP_067930137.1 or WP_067932214.1.
- 4-(cytidine 5'-diphospho)-2-C-methyl-D-erythritol + ATP => 2-phospho-4-(cytidine 5'-diphospho)-2-C-methyl-D-erythritol + ADP + H+ in the cytosol. 4-(cytidine 5'-diphospho)-2-C-methyl-D-erythritol kinase (EC 2.7.1.148), encoded by WP_067933486.1.
- 2-phospho-4-(cytidine 5'-diphospho)-2-C-methyl-D-erythritol => 2-C-methyl-D-erythritol 2,4-cyclodiphosphate + CMP in the cytosol. 2-C-methyl-D-erythritol 2,4-cyclodiphosphate synthase (EC 4.6.1.12), encoded by WP_083521167.1.
- 2-C-methyl-D-erythritol 2,4-cyclodiphosphate + NADH => 1-hydroxy-2-methyl-2-(E)-butenyl 4-diphosphate + H2O + NAD+ in the cytosol. 2C-methyl-D-erythritol 2,4 cyclodiphosphate dehydratase, encoded by WP_067931752.1.
- H+ + 1-hydroxy-2-methyl-2-(E)-butenyl 4-diphosphate + NADH => Dimethylallyl diphosphate + H2O + NAD+ in the cytosol. 1-hydroxy-2-methyl-2-(E)-butenyl 4-diphosphate reductase (dmpp) (EC 1.17.1.2), encoded by WP_067931930.1 or WP_067933639.1.
- Dimethylallyl diphosphate + Isopentenyl diphosphate => Geranyl diphosphate + Diphosphate in the cytosol. Dimethylallyltranstransferase (EC 2.5.1.1), encoded by WP_067933153.1.
- Geranyl diphosphate + Isopentenyl diphosphate => Farnesyl diphosphate + Diphosphate in the cytosol. Geranyltranstransferase (EC 2.5.1.10), encoded by WP_067933153.1 or WP_067933766.1.
- Farnesyl diphosphate + H2O + Protoheme => Heme O + Diphosphate in the cytosol. Heme O synthase (EC 2.5.1.-), encoded by WP_067933142.1 or WP_083521138.1.
- Farnesyl diphosphate + 5 Isopentenyl diphosphate => All-trans-Octaprenyl diphosphate + 5 Diphosphate in the cytosol. Octaprenyl pyrophosphate synthase (EC 2.5.1.90), no gene assigned.
- 1,4-Dihydroxy-2-naphthoate + All-trans-Octaprenyl diphosphate => 2-Demethylmenaquinone 8 + CO2 + H+ + Diphosphate in the cytosol. 1,4-dihydroxy-2-naphthoate octaprenyltransferase, no gene assigned.
- 2-Demethylmenaquinone 8 + S-Adenosyl-L-methionine => S-Adenosyl-L-homocysteine + H+ + Menaquinone 8 in the cytosol. S-adenosylmethione:2-demethylmenaquinone methyltransferase, encoded by WP_067936566.1.
- L-Aspartate + Menaquinone 8 => H+ + Iminoaspartate + Menaquinol 8 in the cytosol. L-aspartate oxidase, encoded by WP_067930287.1.
- Dihydroxyacetone phosphate + Iminoaspartate => 2 H2O + Phosphate + Quinolinate in the cytosol. Quinolinate synthase (EC 2.5.1.72), encoded by WP_067933408.1.
- 2 H+ + 5-Phospho-alpha-D-ribose 1-diphosphate + Quinolinate => CO2 + Nicotinate D-ribonucleotide + Diphosphate in the cytosol. Nicotinate-nucleotide diphosphorylase (carboxylating) (EC 2.4.2.19), encoded by WP_067930284.1.
- Farnesyl diphosphate + 8 Isopentenyl diphosphate => 8 Diphosphate + Undecaprenyl diphosphate in the cytosol. Undecaprenyl diphosphate synthase (EC 2.5.1, 2.5.1.31, 2.5.1.), encoded by WP_083520804.1.
- Isopentenyl diphosphate <=> Dimethylallyl diphosphate in the cytosol. Isopentenyl-diphosphate D-isomerase (EC 5.3.3.2), encoded by WP_067933778.1.
- H+ + 1-hydroxy-2-methyl-2-(E)-butenyl 4-diphosphate + NADH => H2O + Isopentenyl diphosphate + NAD+ in the cytosol. 1-hydroxy-2-methyl-2-(E)-butenyl 4-diphosphate reductase (ipdp) (EC 1.17.1.2), encoded by WP_067931930.1 or WP_067933639.1.
- 1-deoxy-D-xylulose 5-phosphate + NAD+ + O-Phospho-4-hydroxy-L-threonine => CO2 + H+ + 2 H2O + NADH + Pyridoxine 5'-phosphate + Phosphate in the cytosol. Pyridoxine 5'-phosphate synthase, encoded by WP_067930167.1.
- O2 + Pyridoxine 5'-phosphate => Hydrogen peroxide + Pyridoxal 5'-phosphate in the cytosol. Pyridoxine 5'-phosphate oxidase (EC 1.4.3.5), encoded by WP_067930082.1.
- D-Alanine + Pyridoxal 5'-phosphate => Pyridoxamine 5'-phosphate + Pyruvate in the cytosol. D-alanine transaminase, no gene assigned.
- H2O + Pyridoxamine 5'-phosphate => Phosphate + Pyridoxamine in the cytosol. Hypothetical enyme (EC 3.1.3.74), encoded by WP_083520973.1.
- ATP + Pyridoxamine => ADP + H+ + Pyridoxamine 5'-phosphate in the cytosol. Pyridoxamine kinase (EC 2.7.1.35), no gene assigned.
- H2O + O2 + Pyridoxamine 5'-phosphate => Hydrogen peroxide + Ammonium + Pyridoxal 5'-phosphate in the cytosol. Pyridoxamine 5'-phosphate oxidase (EC 1.4.3.5), encoded by WP_067930082.1.
- H2O + Pyridoxine 5'-phosphate => Phosphate + Pyridoxine in the cytosol. Pyridoxine 5-phosphate phosphatase (EC 3.1.3.74), encoded by WP_067933845.1 or WP_083520973.1.
- ATP + L-Cysteine + 1-deoxy-D-xylulose 5-phosphate + L-Tyrosine => 4-Methyl-5-(2-phosphoethyl)-thiazole + L-Alanine + AMP + CO2 + H+ + H2O + Diphosphate + 4-Hydroxy-benzyl alcohol in the cytosol. Thiazole phosphate synthesis, encoded by WP_067931789.1.
- 2-Methyl-4-amino-5-hydroxymethylpyrimidine diphosphate + 4-Methyl-5-(2-phosphoethyl)-thiazole + H+ => Diphosphate + Thiamin monophosphate in the cytosol. Thiamine-phosphate diphosphorylase (EC 2.5.1.3), encoded by WP_067932180.1 or WP_083520880.1.
- ATP + Thiamin monophosphate => ADP + Thiamine diphosphate in the cytosol. Thiamine-phosphate kinase (EC 2.7.4.16), encoded by WP_067930018.1.
- ATP + Dehydroglycine + 1-deoxy-D-xylulose 5-phosphate + H+ + IscS with bound sulfur + NADPH => 4-Methyl-5-(2-phosphoethyl)-thiazole + AMP + CO2 + 2 H2O + IscS sulfur acceptor protein + NADP+ + Diphosphate in the cytosol. Thiazole phosphate synthesis, encoded by WP_067931605.1 and WP_067931791.1 and WP_067931797.1 and WP_083520880.1.
- L-Cysteine + IscS sulfur acceptor protein => L-Alanine + IscS with bound sulfur in the cytosol. ISC Cysteine desulfuration, encoded by WP_067931605.1.
- [2Fe-1S] desulfurated iron-sulfur cluster + IscS with bound sulfur + IscU scaffold protein => 4 H+ + IscS sulfur acceptor protein + IscU with bound [2Fe-2S] cluster in the cytosol. ISC [2Fe-2S] regeneration, encoded by WP_067931605.1 and WP_067931910.1.
- FADH2 + 2 Fe2+ + 2 IscS with bound sulfur + IscU with bound [2Fe-2S] cluster => FAD + 6 H+ + 2 IscS sulfur acceptor protein + IscU with two bound [2Fe-2S] clusters in the cytosol. ISC [2Fe-2S] Synthesis II, no gene assigned.
- FADH2 + 2 H+ + IscU with two bound [2Fe-2S] clusters => FAD + IscU with bound [4Fe-4S] cluster in the cytosol. ISC [4Fe-4S] Reduction, encoded by WP_067931910.1.
- 4 H+ + IscU with bound [4Fe-4S] cluster => [4Fe-4S] iron-sulfur cluster + IscU scaffold protein in the cytosol. ISC [4Fe-4S] Transfer, encoded by WP_067931910.1 and WP_067932052.1.
- [4Fe-4S] iron-sulfur cluster + 2 S-Adenosyl-L-methionine + H+ + NAD+ + Octanoate (protein bound) => [2Fe-2S] iron-sulfur cluster + 2 5'-Deoxyadenosine + 2 Fe2+ + Lipoate (protein bound) + 2 L-Methionine + NADH in the cytosol. Lipoate synthase, encoded by WP_083521053.1.
- [2Fe-2S] iron-sulfur cluster + S-Adenosyl-L-methionine + Dethiobiotin => [2Fe-1S] desulfurated iron-sulfur cluster + Biotin + 5'-Deoxyadenosine + H+ + L-Methionine in the cytosol. Biotin synthase, no gene assigned.
- Dethiobiotin + 2 Sulfur <=> Biotin + Hydrogen sulfide in the cytosol. Biotin synthase (EC 2.8.1.6), no gene assigned.
- 5'-Deoxyadenosine + H2O => 5'-deoxyribose + Adenine in the cytosol. 5'-deoxyadenosine nuclosidase, no gene assigned.
- Fe2+ + Protoporphyrin => 2 H+ + Protoheme in the cytosol. Ferrochelatase (EC 4.99.1.1), no gene assigned.
- 4 H+ + IscU with bound [2Fe-2S] cluster => [2Fe-2S] iron-sulfur cluster + IscU scaffold protein in the cytosol. ISC [2Fe-2S] Transfer, encoded by WP_067931910.1 and WP_067932052.1.
- ATP + L-Glutamate + TRNA (Glu) => AMP + L-Glutamyl-tRNA(Glu) + Diphosphate in the cytosol. Glutamyl-tRNA synthetase (EC 6.1.1.24), encoded by WP_067933171.1 or WP_067933400.1 or WP_067934924.1.
- L-Glutamyl-tRNA(Glu) + H+ + NADPH => L-Glutamate 1-semialdehyde + NADP+ + TRNA (Glu) in the cytosol. Glutamyl-tRNA reductase (EC 1.2.1.70), encoded by WP_083520967.1.
- L-Glutamate 1-semialdehyde <=> 5-Amino-4-oxopentanoate in the cytosol. Glutamate-1-semialdehyde aminotransferase (EC 5.4.3.8), encoded by WP_067930939.1 or WP_083520966.1.
- 2 5-Amino-4-oxopentanoate => H+ + 2 H2O + Porphobilinogen in the cytosol. Porphobilinogen synthase (EC 4.2.1.24), encoded by WP_067933033.1.
- H2O + 4 Porphobilinogen => Hydroxymethylbilane + 4 Ammonium in the cytosol. Hydroxymethylbilane synthase (EC 4.3.1.8), encoded by WP_067933037.1.
- Hydroxymethylbilane => H2O + Uroporphyrinogen III in the cytosol. Uroporphyrinogen-III synthase (EC 4.2.1.75), encoded by WP_083521203.1.
- 4 H+ + Uroporphyrinogen III => 4 CO2 + Coproporphyrinogen III in the cytosol. Uroporphyrinogen decarboxylase (uroporphyrinogen III) (EC 4.1.1.37), encoded by WP_067931167.1.
- Coproporphyrinogen III + 2 H+ + O2 => 2 CO2 + 2 H2O + Protoporphyrinogen IX in the cytosol. Coproporphyrinogen oxidase (O2 required) (EC 1.3.3.3), encoded by WP_067931028.1.
- 1.5 O2 + Protoporphyrinogen IX => 3 H2O + Protoporphyrin in the cytosol. Protoporphyrinogen oxidase (aerobic) (EC 1.3.3.4), encoded by WP_067930211.1 or WP_067930829.1.
- L-Glutamate + 2-Oxo-3-hydroxy-4-phosphobutanoate <=> 2-Oxoglutarate + O-Phospho-4-hydroxy-L-threonine in the cytosol. O-Phospho-4-hydroxy-L-threonine:2-oxoglutarate aminotransferase (EC 2.6.1.52), no gene assigned.
- H2O + O-Phospho-4-hydroxy-L-threonine => 4-Hydroxy-L-threonine + Phosphate in the cytosol. 4-Hydroxy-L-threonine synthase (EC 4.2.3.1), encoded by WP_067934616.1.
- 4-Hydroxy-L-threonine + ATP => ADP + H+ + O-Phospho-4-hydroxy-L-threonine in the cytosol. 4-Hydroxy-L-threonine kinase (EC 2.7.1), no gene assigned.
- 2-Demethylmenaquinol 8 + S-Adenosyl-L-methionine => S-Adenosyl-L-homocysteine + H+ + Menaquinol 8 in the cytosol. S-adenosylmethione:2-demthylmenaquinole methyltransferase (menaquinone 8) (EC 2.1.1.163), encoded by WP_083520763.1.
- L-Aspartate + H+ => Beta-Alanine + CO2 in the cytosol. Aspartate 1-decarboxylase (EC 4.1.1.15), encoded by WP_067930594.1.
- Beta-Alanine + ATP + (R)-Pantoate => AMP + H+ + (R)-Pantothenate + Diphosphate in the cytosol. Pantothenate synthase (EC 6.3.2.1), encoded by WP_067930105.1.
- ATP + (R)-Pantothenate => D-4'-Phosphopantothenate + ADP + H+ in the cytosol. Pantothenate kinase (EC 2.7.1.33), encoded by WP_067930510.1.
- L-Aspartate + Ubiquinone-8 => H+ + Iminoaspartate + Ubiquinol-8 in the cytosol. L-aspartate oxidase, encoded by WP_067930287.1.
- L-Aspartate + Fumarate => H+ + Iminoaspartate + Succinate in the cytosol. L-aspartate oxidase (EC 1.5.99), encoded by WP_067930287.1.
- L-Aspartate + O2 => H+ + Hydrogen peroxide + Iminoaspartate in the cytosol. L-aspartate oxidase (EC 1.4.3.16), encoded by WP_067930287.1.
- D-Ribulose 5-phosphate => 3,4-dihydroxy-2-butanone 4-phosphate + Formate + H+ in the cytosol. 3,4-Dihydroxy-2-butanone-4-phosphate synthase (EC 4.1.99.12), encoded by WP_067932235.1.
- 4-(1-D-Ribitylamino)-5-aminouracil + 3,4-dihydroxy-2-butanone 4-phosphate => 6,7-Dimethyl-8-(1-D-ribityl)lumazine + 2 H2O + Phosphate in the cytosol. Riboflavin synthase (EC 2.5.1.78), encoded by WP_067932233.1 or (WP_067932233.1 and WP_067932237.1).
- 2 6,7-Dimethyl-8-(1-D-ribityl)lumazine => 4-(1-D-Ribitylamino)-5-aminouracil + Riboflavin in the cytosol. Riboflavin synthase (EC 2.5.1.9), encoded by WP_067932233.1 or WP_067932237.1 or (WP_067932233.1 and WP_067932237.1).
- ATP + Riboflavin => ADP + FMN + H+ in the cytosol. Riboflavin kinase (EC 2.7.1.26), encoded by WP_067931336.1.
- ATP + FMN + H+ => FAD + Diphosphate in the cytosol. FMN adenylyltransferase (EC 2.7.7.2), encoded by WP_067931336.1.
- FMN + H+ + NADH => Reduced FMN + NAD+ in the cytosol. FMN reductase (EC 1.5.1.42), encoded by WP_067934143.1 or WP_067935604.1 or WP_067937012.1.
- FMN + H+ + NADPH => Reduced FMN + NADP+ in the cytosol. FMN reductase (EC 1.5.1.39), encoded by WP_067935604.1 or WP_067937012.1.
- D-Erythrose 4-phosphate + H2O + NAD+ <=> 4-Phospho-D-erythronate + 2 H+ + NADH in the cytosol. Erythrose 4-phosphate dehydrogenase (EC 1.2.1.72), encoded by WP_067932531.1.
- 4-Phospho-D-erythronate + NAD+ <=> H+ + NADH + 2-Oxo-3-hydroxy-4-phosphobutanoate in the cytosol. Erythronate 4-phosphate (4per) dehydrogenase (EC 1.1.1.290), encoded by WP_083521249.1.
- Oxidized glutathione + H+ + NADPH <=> 2 Reduced glutathione + NADP+ in the cytosol. Glutathione oxidoreductase (EC 1.8.1.7), no gene assigned.
- GTP + H2O => 2-Amino-4-hydroxy-6-(erythro-1,2,3-trihydroxypropyl)dihydropteridine triphosphate + Formate + H+ in the cytosol. GTP cyclohydrolase I (EC 3.5.4.16), encoded by WP_067930921.1 or WP_067932091.1.
- 2-Amino-4-hydroxy-6-(erythro-1,2,3-trihydroxypropyl)dihydropteridine triphosphate + H2O => Dihydroneopterin monophosphate + H+ + Diphosphate in the cytosol. Dihydroneopterin triphosphate pyrophosphatase (EC 3.6.1.67), encoded by WP_067931638.1 or WP_067934747.1 or WP_083520787.1.
- Dihydroneopterin monophosphate + H2O => Dihydroneopterin + Phosphate in the cytosol. Dihydroneopterin monophosphate dephosphorylase (EC 3.6.1.-), encoded by WP_067931638.1.
- Dihydroneopterin <=> 6-hydroxymethyl dihydropterin + Glycolaldehyde in the cytosol. Dihydroneopterin aldolase reversible (EC 4.1.2.25), encoded by WP_067930221.1 or WP_067931851.1.
- 6-hydroxymethyl dihydropterin + ATP => 6-hydroxymethyl-dihydropterin pyrophosphate + AMP + H+ in the cytosol. 6-hydroxymethyl-dihydropterin pyrophosphokinase (EC 2.7.6.3), encoded by WP_067933519.1.
- GTP + 3 H2O => 2,5-Diamino-6-(ribosylamino)-4-(3H)-pyrimidinone 5'-phosphate + Formate + 2 H+ + Diphosphate in the cytosol. GTP cyclohydrolase II (25drapp) (EC 3.5.4.25), encoded by WP_067932235.1.
- 2,5-Diamino-6-(ribosylamino)-4-(3H)-pyrimidinone 5'-phosphate + H+ + H2O => 5-Amino-6-(5'-phosphoribosylamino)uracil + Ammonium in the cytosol. Diaminohydroxyphosphoribosylaminopryrimidine deaminase (25drapp) (EC 3.5.4.26), encoded by WP_067932240.1.
- 5-Amino-6-(5'-phosphoribosylamino)uracil + H+ + NADPH => 5-Amino-6-(5'-phosphoribitylamino)uracil + NADP+ in the cytosol. 5-amino-6-(5-phosphoribosylamino)uracil reductase (EC 1.1.1.193), encoded by WP_067932240.1.
- 5-Amino-6-(5'-phosphoribitylamino)uracil + H2O => 4-(1-D-Ribitylamino)-5-aminouracil + Phosphate in the cytosol. Pyrimidine phosphatase (EC 3.1.3.-), no gene assigned.
- ATP + GTP => AMP + Guanosine 3'-diphosphate 5'-triphosphate + H+ in the cytosol. GTP diphosphokinase (EC 2.7.6.5), encoded by WP_067931165.1.
- Guanosine 3'-diphosphate 5'-triphosphate + H2O => GTP + Diphosphate in the cytosol. Guanosine 3'-diphosphate 5'-triphosphate 3'-diphosphatase (EC 3.1.7.2), no gene assigned.
- 4-Methyl-5-(2-hydroxyethyl)-thiazole + ATP => 4-Methyl-5-(2-phosphoethyl)-thiazole + ADP + H+ in the cytosol. Hydroxyethylthiazole kinase (EC 2.7.1.50), encoded by WP_083520881.1.
- 4-Amino-5-hydroxymethyl-2-methylpyrimidine + ATP => 4-Amino-2-methyl-5-phosphomethylpyrimidine + ADP + H+ in the cytosol. Hydroxymethylpyrimidine kinase (ATP) (EC 2.7.1.49), encoded by WP_067932180.1.
- 4-Amino-2-methyl-5-phosphomethylpyrimidine + ATP => 2-Methyl-4-amino-5-hydroxymethylpyrimidine diphosphate + ADP in the cytosol. Phosphomethylpyrimidine kinase (EC 2.7.4.7), encoded by WP_067932180.1.
- 2-Methyl-4-amino-5-hydroxymethylpyrimidine diphosphate + H2O => 4-Amino-2-methyl-5-phosphomethylpyrimidine + H+ + Phosphate in the cytosol. 2-Methyl-4-amino-5-hydroxymethylpyrimidine diphosphatase, encoded by WP_067933845.1.
- Chorismate <=> Isochorismate in the cytosol. Isochorismate synthase (EC 5.4.4.2), encoded by WP_083521111.1.
- H+ + Octanoyl-ACP (n-C8:0ACP) => Acyl carrier protein + Octanoate (protein bound) in the cytosol. Lipoyl(octanoyl) transferase, encoded by WP_067933809.1.
- 3-Methyl-2-oxobutanoate + H2O + 5,10-Methylenetetrahydrofolate => 2-Dehydropantoate + 5,6,7,8-Tetrahydrofolate in the cytosol. 3-methyl-2-oxobutanoate hydroxymethyltransferase (EC 2.1.2.11), encoded by WP_067930103.1.
- 2-Dehydropantoate + H+ + NADPH => NADP+ + (R)-Pantoate in the cytosol. 2-dehydropantoate 2-reductase (EC 1.1.1.169), encoded by WP_067933289.1 or WP_067934626.1.
- H2O + NAD+ => AMP + 2 H+ + NMN in the cytosol. NAD diphosphatase (EC 3.6.1.9), encoded by WP_067932571.1.
- ATP + H+ + NMN => NAD+ + Diphosphate in the cytosol. Nicotinamide-nucleotide adenylyltransferase (EC 2.7.7.18), encoded by WP_083520769.1.
- ATP + NAD+ => ADP + H+ + NADP+ in the cytosol. NAD kinase (EC 2.7.1.23), encoded by WP_067932914.1.
- H2O + NAD+ => ADPribose + H+ + Nicotinamide in the cytosol. NAD nucleosidase (EC 3.5.1.-), no gene assigned.
- H2O + Nicotinamide => Nicotinate + Ammonium in the cytosol. Nicotinamidase (EC 3.5.1.19), encoded by WP_067932322.1.
- ATP + Deamino-NAD+ + Ammonium => AMP + H+ + NAD+ + Diphosphate in the cytosol. NAD synthase (nh3) (EC 6.3.1.5), encoded by WP_067930758.1 and WP_067930761.1.
- ATP + H+ + Octanoate (n-C8:0) => AMP + Octanoate (protein bound) + Diphosphate in the cytosol. Octanoate non-lipoylated apo domain ligase, encoded by WP_067933843.1.
- N-((R)-4-Phosphopantothenoyl)-L-cysteine + H+ => CO2 + Pantetheine 4'-phosphate in the cytosol. Phosphopantothenoylcysteine decarboxylase (EC 4.1.1.36), encoded by WP_067931508.1.
- ATP + H+ + Pantetheine 4'-phosphate => Dephospho-CoA + Diphosphate in the cytosol. Pantetheine-phosphate adenylyltransferase (EC 2.7.7.3), encoded by WP_067931482.1.
- ATP + Dephospho-CoA => ADP + CoA + H+ in the cytosol. Dephospho-CoA kinase (EC 2.7.1.24), encoded by WP_067930247.1 or WP_067932148.1.
- ATP + Pyridoxal => ADP + H+ + Pyridoxal 5'-phosphate in the cytosol. Pyridoxal kinase (EC 2.7.1.35), no gene assigned.
- ATP + N Ribosylnicotinamide C11H15N2O5 => ADP + H+ + NMN in the cytosol. Ribosylnicotinamide kinase (EC 2.7.1.22), encoded by WP_067935868.1 or WP_083521136.1.
- 2-Succinyl-6-hydroxy-2,4-cyclohexadiene-1-carboxylate => H2O + O-Succinylbenzoate in the cytosol. O-succinylbenzoate-CoA synthase (EC 4.2.1.113), encoded by WP_067934697.1.
- ATP + CoA + O-Succinylbenzoate => AMP + Diphosphate + O-Succinylbenzoyl-CoA in the cytosol. O-succinylbenzoate-CoA ligase (EC 6.2.1.26), encoded by WP_067934344.1.
- H+ + O-Succinylbenzoyl-CoA => 1,4-dihydroxy-2-napthoyl-CoA + H2O in the cytosol. 1,4-dihydroxy-2-napthoyl-CoA synthase, encoded by WP_067934600.1.
- 1,4-dihydroxy-2-napthoyl-CoA + H2O => CoA + 1,4-Dihydroxy-2-naphthoate + H+ in the cytosol. 1,4-dihydroxy-2-napthoyl-CoA thioesterase, no gene assigned.
- O-Succinylbenzoyl-CoA => CoA + 1,4-Dihydroxy-2-naphthoate in the cytosol. Naphthoate synthase (EC 4.1.3.36), encoded by WP_067934342.1 or WP_067934600.1.
- S-Adenosyl-L-methionine + NADPH + L-Tyrosine => P-Cresol + 5'-Deoxyadenosine + Dehydroglycine + H+ + L-Methionine + NADP+ in the cytosol. Tyrosine lyase (EC 4.1.99.19), encoded by WP_067931789.1.

Genes: WP_067933845.1, WP_067934616.1, WP_083520745.1, WP_083520768.1, WP_083520763.1, WP_067936566.1, WP_067932240.1, WP_067930594.1, WP_067930287.1, WP_067933486.1, WP_067931028.1, WP_067932235.1, WP_083521074.1, WP_067933021.1, WP_067934607.1, WP_067934600.1, WP_067930221.1, WP_067931851.1, WP_067933518.1, WP_067933153.1, WP_067931930.1, WP_067933639.1, WP_067931638.1, WP_067934747.1, WP_083520787.1, WP_067930247.1, WP_067932148.1, WP_067933289.1, WP_067934626.1, WP_067931358.1, WP_067932919.1, WP_067932531.1, WP_067931336.1, WP_067934143.1, WP_067935604.1, WP_067937012.1, WP_067930939.1, WP_083520966.1, WP_083520967.1, WP_067933171.1, WP_067933400.1, WP_067934924.1, WP_067933766.1, WP_067930921.1, WP_067932091.1, WP_067931165.1, WP_067933142.1, WP_083521138.1, WP_083520881.1, WP_067933037.1, WP_067932180.1, WP_067933519.1, WP_083520973.1, WP_067931605.1, WP_067931910.1, WP_067932052.1, WP_083521111.1, WP_067933778.1, WP_067933809.1, WP_083521053.1, WP_067931752.1, WP_083521167.1, WP_067930137.1, WP_067932214.1, WP_067930103.1, WP_067932571.1, WP_067932914.1, WP_067930758.1, WP_067930761.1, WP_083520769.1, WP_067932322.1, WP_067930284.1, WP_067934342.1, WP_067933843.1, WP_067930105.1, WP_067930082.1, WP_067930167.1, WP_083521249.1, WP_067930510.1, WP_067933033.1, WP_067931508.1, WP_067930211.1, WP_067930829.1, WP_067931482.1, WP_067933408.1, WP_067932233.1, WP_067932237.1, WP_067935868.1, WP_083521136.1, WP_067934344.1, WP_067934697.1, WP_067931789.1, WP_067931791.1, WP_067931797.1, WP_083520880.1, WP_067930018.1, WP_083520804.1, WP_083521203.1, WP_067931167.1